A KEGG organism pathway
Organism: Amycolatopsis acidiphila (Prokaryotes > Bacteria > Actinomycetota > Amycolatopsis)
Derived from the reference map by orthology, which does not show that the pathway is active here.

[Reactions]
* L-Glutamate => L-Glutamyl 5-phosphate. ATP + L-Glutamate <=> ADP + L-Glutamyl 5-phosphate (R00239, EC 2.7.2.11). Catalysed by glutamate 5-kinase: proB (LWP59_09190).
* L-Glutamyl 5-phosphate => L-Glutamate 5-semialdehyde. L-Glutamate 5-semialdehyde + Orthophosphate + NADP+ <=> L-Glutamyl 5-phosphate + NADPH + H+ (R03313, EC 1.2.1.41). Catalysed by glutamate-5-semialdehyde dehydrogenase: LWP59_32255.

This pathway is Carbapenem biosynthesis - Amycolatopsis acidiphila.
KEGG pathway aacd00332
Class: Metabolism > Biosynthesis of other secondary metabolites
